Benzoate degradation - Bacillus weihaiensis
KEGG pathway bwh00362
Organism: Bacillus weihaiensis (Prokaryotes > Bacteria > Bacilli > Bacillus)
Genes are placed on KEGG's reference pathway by orthology. The organism may not use every step.
Class: Metabolism > Xenobiotics biodegradation and metabolism

Reactions
  3-Oxoadipyl-CoA => Succinyl-CoA + Acetyl-CoA. Succinyl-CoA + Acetyl-CoA <=> CoA + 3-Oxoadipyl-CoA (R00829, EC 2.3.1.16). Catalysed by acetyl-CoA acyltransferase: A9C19_02790.
  3-Hydroxypimeloyl-CoA => 3-Oxopimeloyl-CoA. 3-Hydroxypimeloyl-CoA + NAD+ <=> 3-Oxopimeloyl-CoA + NADH + H+ (R05305, EC 1.1.1.35). Catalysed by 3-hydroxyacyl-CoA dehydrogenase: A9C19_02785.
  3-Oxopimeloyl-CoA => Glutaryl-CoA. 3-Oxopimeloyl-CoA + CoA <=> Glutaryl-CoA + Acetyl-CoA (R05586, EC 2.3.1.16). Catalysed by acetyl-CoA acyltransferase: A9C19_02790.
  Crotonoyl-CoA => (S)-3-Hydroxybutanoyl-CoA. (S)-3-Hydroxybutanoyl-CoA <=> Crotonoyl-CoA + H2O (R03026, EC 4.2.1.17). Catalysed by enoyl-CoA hydratase: A9C19_04975.
  (S)-3-Hydroxybutanoyl-CoA => Acetoacetyl-CoA. (S)-3-Hydroxybutanoyl-CoA + NADP+ <=> Acetoacetyl-CoA + NADPH + H+ (R01976, EC 1.1.1.157). Catalysed by 3-hydroxybutyryl-CoA dehydrogenase: A9C19_12500, A9C19_00460.
  Acetoacetyl-CoA => Acetyl-CoA. 2 Acetyl-CoA <=> CoA + Acetoacetyl-CoA (R00238, EC 2.3.1.16, 2.3.1.9). Catalysed by acetyl-CoA C-acetyltransferase: A9C19_00455, A9C19_15235; acetyl-CoA acyltransferase: A9C19_02790.
